Protein modification > glycosylation > O-linked glycosylation > hydroxyproline O-linked glycosylation
Chenopodium quinoa, MapMan bin assignment (PLAZA 5.0)

Identifier: 18.1.2.1
Parent bin: Protein modification > glycosylation > O-linked glycosylation
Child terms with annotated genes: Protein modification > glycosylation > O-linked glycosylation > hydroxyproline O-linked glycosylation > hydroxyproline-O-arabinosyltransferase (HPAT) (6); Protein modification > glycosylation > O-linked glycosylation > hydroxyproline O-linked glycosylation > hydroxyproline-O-galactosyltransferase (HPGT) (5); Protein modification > glycosylation > O-linked glycosylation > hydroxyproline O-linked glycosylation > arabinosyltransferase (XEG113) (2); Protein modification > glycosylation > O-linked glycosylation > hydroxyproline O-linked glycosylation > arabinosyltransferase (RRA) (3); Protein modification > glycosylation > O-linked glycosylation > hydroxyproline O-linked glycosylation > hydroxyproline-O-galactosyltransferase (GALT) (6)

Protein modification > glycosylation > O-linked glycosylation > hydroxyproline O-linked glycosylation > hydroxyproline-O-arabinosyltransferase (HPAT) (6):
AUR62000191, AUR62006541, AUR62012443, AUR62026855, AUR62031567, LOC110718384

Protein modification > glycosylation > O-linked glycosylation > hydroxyproline O-linked glycosylation > hydroxyproline-O-galactosyltransferase (HPGT) (5):
- AUR62010795
- AUR62012427
- LOC110693927 (hydroxyproline O-galactosyltransferase HPGT1-like)
- LOC110722644 (hydroxyproline O-galactosyltransferase HPGT1-like)
- LOC110729521 (hydroxyproline O-galactosyltransferase HPGT1-like)

Protein modification > glycosylation > O-linked glycosylation > hydroxyproline O-linked glycosylation > arabinosyltransferase (XEG113) (2):
AUR62010484, AUR62030410

Protein modification > glycosylation > O-linked glycosylation > hydroxyproline O-linked glycosylation > arabinosyltransferase (RRA) (3):
LOC110708204, LOC110709370, LOC110686518

Protein modification > glycosylation > O-linked glycosylation > hydroxyproline O-linked glycosylation > hydroxyproline-O-galactosyltransferase (GALT) (6):
LOC110698058 LOC110700500 LOC110701277 LOC110713803 LOC110726540 LOC110728505
